Trehalose biosynthesis in Salmonirosea aquatica

Class: Glycan biosynthesis. Proteins placed by automatic annotation (unreviewed entries).

Other members. Genes: treZ (GBK04_29045, A0A7C9FG38)
